MapMan bin: Photosynthesis > calvin cycle > glyceraldehyde 3-phosphate dehydrogenase
Species: Carpinus fangiana
Database: MapMan bin assignment (PLAZA 5.0)
Identifier: 1.2.3
Parent bin: Photosynthesis > calvin cycle

Genes assigned to this bin (2):
- Cfa009477
- Cfa014118
